Aromatic amino acid biosynthesis in Salinisphaera LB1

Genome GCF_003177035.1 (Gammaproteobacteria); 17 of 23 orthologous groups present.

- AroG1, 3-deoxy-D-arabino-heptulosonate 7-phosphate (DAHP) synthase (COG0722; EC 2.5.1.54): SALB1_RS03405 (WP_109992579.1, 353 aa), SALB1_RS10300 (WP_109993785.1, 359 aa)
  D-erythrose 4-phosphate + phosphoenolpyruvate + H2O = 7-phospho-2-dehydro-3-deoxy-D-arabino-heptonate + phosphate
- AroB, 3-dehydroquinate synthetase (COG0337; EC 4.2.3.4): SALB1_RS02220 (WP_109992377.1, 367 aa)
  7-phospho-2-dehydro-3-deoxy-D-arabino-heptonate = 3-dehydroquinate + phosphate
- AroQ, 3-dehydroquinate dehydratase (COG0757; EC 4.2.1.10): SALB1_RS05155 (WP_109992884.1, 148 aa)
  3-dehydroquinate = 3-dehydroshikimate + H2O
- AroE, Shikimate 5-dehydrogenase (COG0169; EC 1.1.1.25): SALB1_RS02350 (WP_109992401.1, 279 aa)
  shikimate + NADP(+) = 3-dehydroshikimate + NADPH + H(+)
- AroK, Shikimate kinase (COG0703; EC 2.7.1.71): SALB1_RS02210 (WP_109992375.1, 176 aa)
  shikimate + ATP = 3-phosphoshikimate + ADP + H(+)
- AroA, 5-enolpyruvylshikimate-3-phosphate synthase (COG0128; EC 2.5.1.19): SALB1_RS19255 (WP_199678842.1, 441 aa)
  3-phosphoshikimate + phosphoenolpyruvate = 5-O-(1-carboxyvinyl)-3-phosphoshikimate + phosphate
- AroC, Chorismate synthase (COG0082; EC 4.2.3.5): SALB1_RS16015 (WP_109994751.1, 367 aa)
  5-O-(1-carboxyvinyl)-3-phosphoshikimate = chorismate + phosphate
- PheA, Chorismate mutase (COG1605; EC 5.4.99.5): SALB1_RS16545 (WP_109994848.1, 367 aa)
  chorismate = prephenate
- PheA2, Prephenate dehydratase (COG0077; EC 4.2.1.51): SALB1_RS16545 (WP_109994848.1, 367 aa)
  prephenate + H(+) = 3-phenylpyruvate + CO2 + H2O
- TyrA, Prephenate dehydrogenase (COG0287; EC 1.3.1.12): SALB1_RS16535 (WP_109994846.1, 302 aa)
  prephenate + NAD(+) = 3-(4-hydroxyphenyl)pyruvate + CO2 + NADH
- TrpE, Anthranilate/para-aminobenzoate synthases component I (COG0147): SALB1_RS09470 (WP_109993641.1, 515 aa), SALB1_RS15600 (WP_255414428.1, 451 aa)
- PabA, Anthranilate/para-aminobenzoate synthase component II (glutamine amidotransferase) (COG0512): SALB1_RS09465 (WP_109993640.1, 201 aa)
- TrpD, Anthranilate phosphoribosyltransferase glycosyltransferase domain (COG0547; EC 2.4.2.18): SALB1_RS09460 (WP_109993639.1, 345 aa)
  N-(5-phospho-beta-D-ribosyl)anthranilate + diphosphate = 5-phospho-alpha-D-ribose 1-diphosphate + anthranilate
- TrpF, Phosphoribosylanthranilate isomerase (COG0135; EC 5.3.1.24): SALB1_RS15970 (WP_109994742.1, 221 aa)
  N-(5-phospho-beta-D-ribosyl)anthranilate = 1-(2-carboxyphenylamino)-1-deoxy-D-ribulose 5-phosphate
- TrpC, Indole-3-glycerol phosphate synthase (COG0134; EC 4.1.1.48): SALB1_RS09455 (WP_109993638.1, 265 aa)
  1-(2-carboxyphenylamino)-1-deoxy-D-ribulose 5-phosphate + H(+) = (1S,2R)-1-C-(indol-3-yl)glycerol 3-phosphate + CO2 + H2O
- TrpA, Tryptophan synthase alpha chain (COG0159; EC 4.2.1.20): SALB1_RS15960 (WP_109994740.1, 283 aa)
  (1S,2R)-1-C-(indol-3-yl)glycerol 3-phosphate + L-serine = D-glyceraldehyde 3-phosphate + L-tryptophan + H2O
- TrpB, Tryptophan synthase beta chain (COG0133; EC 4.2.1.20): SALB1_RS15965 (WP_109994741.1, 416 aa)
  (1S,2R)-1-C-(indol-3-yl)glycerol 3-phosphate + L-serine = D-glyceraldehyde 3-phosphate + L-tryptophan + H2O
Not found in this genome: AroGA (COG2876), AroG2 (COG3200), AroD (COG0710), AroK2 (COG1685), AroH (COG4401), TrpB2 (COG1350)
